Organism: Lactuca sativa
Source: LettuceCyc enzyme list, placed on PMN pathways by enzyme name (computationally predicted pathway/genome database)

Steps:
1. GDP + a reduced thioredoxin => dGDP + an oxidized thioredoxin + H2O (EC 1.17.4.1)
   enzyme: ribonucleoside-diphosphate reductase, encoded by LSAT_1_V5_GN_2_67320, LSAT_1_V5_GN_5_77661, LSAT_1_V5_GN_4_138460, LSAT_1_V5_GN_0_26040, LSAT_1_V5_GN_3_84200, LSAT_1_V5_GN_3_84080, LSAT_1_V5_GN_3_140241, LSAT_1_V5_GN_2_93100
2. ATP + dGDP => ADP + dGTP (EC 2.7.4.6)
   no enzyme is linked to this step in the database

Genes (8): LSAT_1_V5_GN_2_67320, LSAT_1_V5_GN_5_77661, LSAT_1_V5_GN_4_138460, LSAT_1_V5_GN_0_26040, LSAT_1_V5_GN_3_84200, LSAT_1_V5_GN_3_84080, LSAT_1_V5_GN_3_140241, LSAT_1_V5_GN_2_93100

The pathway described above is: guanosine deoxyribonucleotides de novo biosynthesis I

Identifier: PWY-7226
Pathway class: Guanosine Deoxyribonucleotide De Novo Biosynthesis
Part of: superpathway of purine nucleotides de novo biosynthesis I; superpathway of guanosine nucleotides de novo biosynthesis I
Linked pathways: GDP -> guanosine ribonucleotides de novo biosynthesis
Evidence in the reference record: experimental

Summary (from the reference record of this pathway):
Once the ribonucleoside GDP is formed (see guanosine ribonucleotides de novo biosynthesis), it can be reduced to the deoxy form dGDP by the enzyme ribonucleoside diphosphate reductase. This enzyme can only accept ribonucleoside diphosphates, and are inacative with the mono- or triphosphate forms. dGDP is phosphorylated to the DNA precursor dGTP by the broad-substrate range nucleoside diphosphate kinase. This pathway is universal, and is found in archaea, bacteria, plants, fungi and animals.
